Cobalamine/B12 biosynthesis in Ferribacterium limneticum 77

Genome GCF_020510565.1 (Betaproteobacteria); 11 of 24 orthologous groups present.

- CysG, Uroporphyrinogen-III C-methyltransferase (COG0007; EC 2.1.1.107): KI610_RS06670 (WP_226497878.1, 254 aa)
  uroporphyrinogen III + 2 S-adenosyl-L-methionine = precorrin-2 + 2 S-adenosyl-L-homocysteine + H(+)
- CobB, Cobyrinic acid a,c-diamide synthase (COG1797; EC 6.3.5.9;EC6.3.5.11): KI610_RS19155 (WP_226496529.1, 427 aa)
  hydrogenobyrinate + 2 L-glutamine + 2 ATP + 2 H2O = hydrogenobyrinate a,c-diamide + 2 L-glutamate + 2 ADP + 2 phosphate + 2 H(+); cob(II)yrinate + 2 L-glutamine + 2 ATP + 2 H2O = cob(II)yrinate a,c diamide + 2 L-glutamate + 2 ADP + 2 phosphate + 2 H(+)
- BtuR, ATP:corrinoid adenosyltransferase (COG2109; EC 2.5.1.17): KI610_RS19145 (WP_226496527.1, 196 aa)
  (1) 2 cob(II)alamin + reduced [electron-transfer flavoprotein] + 2 ATP = 2 adenosylcob(III)alamin + 2 triphosphate + oxidized [electron-transfer flavoprotein] + 3 H(+). (2) 2 cob(II)yrinate a,c diamide + reduced [electron-transfer flavoprotein] + 2 ATP = 2 adenosylcob(III)yrinate a,c-diamide + 2 triphosphate + oxidized [electron-transfer flavoprotein] + 3 H(+)
- PduO, Cob(II)alamin adenosyltransferase (COG2096; EC 2.5.1.17): KI610_RS06440 (WP_226497834.1, 192 aa)
  (1) 2 cob(II)alamin + reduced [electron-transfer flavoprotein] + 2 ATP = 2 adenosylcob(III)alamin + 2 triphosphate + oxidized [electron-transfer flavoprotein] + 3 H(+). (2) 2 cob(II)yrinate a,c diamide + reduced [electron-transfer flavoprotein] + 2 ATP = 2 adenosylcob(III)yrinate a,c-diamide + 2 triphosphate + oxidized [electron-transfer flavoprotein] + 3 H(+)
- CobQ, Cobyric acid synthase (COG1492; EC 6.3.5.10): KI610_RS00775 (WP_226496832.1, 491 aa)
  adenosylcob(III)yrinate a,c-diamide + 4 L-glutamine + 4 ATP + 4 H2O = adenosylcob(III)yrate + 4 L-glutamate + 4 ADP + 4 phosphate + 4 H(+)
- CbiB, Cobalamin biosynthesis protein CobD/CbiB (COG1270; EC 6.3.1.10): KI610_RS00760 (WP_226496829.1, 304 aa), KI610_RS07965 (WP_226498111.1, 307 aa)
  (1) (R)-1-aminopropan-2-yl phosphate + adenosylcob(III)yrate + ATP = adenosylcob(III)inamide phosphate + ADP + phosphate + H(+). (2) (R)-1-aminopropan-2-ol + adenosylcob(III)yrate + ATP = adenosylcob(III)inamide + ADP + phosphate + H(+)
- CobU, Adenosyl cobinamide kinase/adenosyl cobinamide phosphate guanylyltransferase (COG2087; EC 2.7.7.62;EC 2.7.1.156): KI610_RS00795 (WP_226496836.1, 190 aa)
  adenosylcob(III)inamide phosphate + GTP + H(+) = adenosylcob(III)inamide-GDP + diphosphate; (1) adenosylcob(III)inamide + GTP = adenosylcob(III)inamide phosphate + GDP + H(+). (2) adenosylcob(III)inamide + ATP = adenosylcob(III)inamide phosphate + ADP + H(+)
- CobS, Cobalamin synthase CobS (adenosylcobinamide-GDP ribazoletransferase) (COG0368; EC 2.7.8.26): KI610_RS00805 (WP_226496838.1, 251 aa)
  (1) alpha-ribazole + adenosylcob(III)inamide-GDP = adenosylcob(III)alamin + GMP + H(+). (2) alpha-ribazole 5'-phosphate + adenosylcob(III)inamide-GDP = adenosylcob(III)alamin 5'-phosphate + GMP + H(+)
- SirB, Sirohydrochlorin ferrochelatase (COG2138; EC 4.99.1.3): KI610_RS04365 (WP_226497452.1, 123 aa)
  (1) Co-sirohydrochlorin + 2 H(+) = sirohydrochlorin + Co(2+). (2) Co-precorrin-2 + 3 H(+) = precorrin-2 + Co(2+)
- CobT, NaMN:DMB phosphoribosyltransferase (COG2038; EC 2.4.2.21): KI610_RS00800 (WP_226496837.1, 350 aa)
  5,6-dimethylbenzimidazole + nicotinate beta-D-ribonucleotide = alpha-ribazole 5'-phosphate + nicotinate + H(+)
- CbiZ, Adenosylcobinamide hydrolase (COG1865; EC 3.5.1.90): KI610_RS19150 (WP_226496528.1, 537 aa)
  adenosylcob(III)inamide + H2O = (R)-1-aminopropan-2-ol + adenosylcob(III)yrate
Not found in this genome: CobF (COG2243), CobJ (COG1010), CobM (COG2875), CobK (COG2099), CobL (COG2241), CobL (COG2242), CobH (COG2082), CobN (COG1429), CobT2 (COG4547), CobY (COG2266), CbiK (COG4822), CbiG (COG2073), CbiD (COG1903)
